L-phenylalanine degradation in Ruegeria denitrificans

Class: Amino-acid degradation. Proteins placed by automatic annotation (unreviewed entries).

Other members. Genes: RUE5091_03914 (A0A0N7MAT8)
